L-valine degradation in Mycobacterium szulgai

Class: Amino-acid degradation. Proteins placed by automatic annotation (unreviewed entries).

Member: 3-hydroxyisobutyrate dehydrogenase (EC 1.1.1.31). Genes: AWC27_08165 (A0A1X2DXA0)
  3-hydroxy-2-methylpropanoate + NAD(+) = 2-methyl-3-oxopropanoate + NADH + H(+) [RHEA:17681]
